# Protein translocation > endoplasmic reticulum

Organism: Citrus clementina
Source: MapMan bin assignment (PLAZA 5.0)

Protein translocation > endoplasmic reticulum > co-translational insertion system (16):
- LOC18044343 (signal recognition particle subunit SRP68)
- LOC18031379 (signal recognition particle 19 kDa protein)
- LOC18035706 (protein transport protein Sec61 subunit beta)
- LOC18035213 (protein transport protein Sec61 subunit beta)
- LOC18031194 (outer envelope protein 61)
- LOC18045724 (dnaJ protein ERDJ2A)
- LOC18052325 (uncharacterized LOC18052325)
- LOC18046531 (protein transport protein Sec61 subunit alpha)
- LOC18053228 (protein transport protein Sec61 subunit alpha)
- LOC18043763 (signal recognition particle subunit SRP72)
- LOC18045860 (signal recognition particle 9 kDa protein)
- LOC18043355 (signal recognition particle receptor subunit beta)
- LOC18036505 (signal recognition particle 54 kDa protein 2)
- LOC18052999 (protein transport protein Sec61 subunit gamma)
- LOC18053820 (signal recognition particle receptor subunit alpha)
- LOC18048893 (signal recognition particle 14 kDa protein)

Protein translocation > endoplasmic reticulum > GET post-translational insertion system (4):
LOC18042912, LOC18044139, LOC18049973, LOC18050794

Identifier: 23.3
Parent bin: Protein translocation
Child terms with annotated genes: Protein translocation > endoplasmic reticulum > co-translational insertion system (16); Protein translocation > endoplasmic reticulum > GET post-translational insertion system (4)
